Tetrahydrofolate biosynthesis in Xanthomonas hyacinthi

Class: Cofactor biosynthesis. Proteins placed by automatic annotation (unreviewed entries).

Sub-pathway: 2-amino-4-hydroxy-6-hydroxymethyl-7,8-dihydropteridine diphosphate from 7,8-dihydroneopterin triphosphate
Step 3 of 4: dihydroneopterin aldolase (EC 4.1.2.25); 7,8-dihydroneopterin epimerase (EC 5.1.99.8). Genes: folB (XhyaCFBP1156_11405, A0A2S7EVU0)
  7,8-dihydroneopterin = 6-hydroxymethyl-7,8-dihydropterin + glycolaldehyde [RHEA:10540]
  7,8-dihydroneopterin = 7,8-dihydromonapterin [RHEA:45328]

Sub-pathway: 7,8-dihydrofolate from 2-amino-4-hydroxy-6-hydroxymethyl-7,8-dihydropteridine diphosphate and 4-aminobenzoate
Step 1 of 2: dihydropteroate synthase (EC 2.5.1.15). Genes: folP (XhyaCFBP1156_04280, A0A2S7F2H2)
  (7,8-dihydropterin-6-yl)methyl diphosphate + 4-aminobenzoate = 7,8-dihydropteroate + diphosphate [RHEA:19949]
Step 2 of 2: tetrahydrofolate synthase (EC 6.3.2.17); dihydrofolate synthase (EC 6.3.2.12). Genes: XhyaCFBP1156_00835 (A0A2S7F2Z0)
  (6S)-5,6,7,8-tetrahydrofolyl-(gamma-L-Glu)(n) + L-glutamate + ATP = (6S)-5,6,7,8-tetrahydrofolyl-(gamma-L-Glu)(n+1) + ADP + phosphate + H(+) [RHEA:10580]
  7,8-dihydropteroate + L-glutamate + ATP = 7,8-dihydrofolate + ADP + phosphate + H(+) [RHEA:23584]
  (6R)-5,10-methylenetetrahydrofolyl-(gamma-L-Glu)(n) + L-glutamate + ATP = (6R)-5,10-methylenetetrahydrofolyl-(gamma-L-Glu)(n+1) + ADP + phosphate + H(+) [RHEA:51912]
  10-formyltetrahydrofolyl-(gamma-L-Glu)(n) + L-glutamate + ATP = 10-formyltetrahydrofolyl-(gamma-L-Glu)(n+1) + ADP + phosphate + H(+) [RHEA:51904]

Sub-pathway: 5,6,7,8-tetrahydrofolate from 7,8-dihydrofolate
Step 1 of 1: dihydrofolate reductase (EC 1.5.1.3). Genes: XhyaCFBP1156_01715 (A0A2S7F3Q6)
  (6S)-5,6,7,8-tetrahydrofolate + NADP(+) = 7,8-dihydrofolate + NADPH + H(+) [RHEA:15009]

Not placed at a step:
Other members. Genes: folK (XhyaCFBP1156_16370, A0A2S7ESX3), folK (XhyaCFBP1156_07100, A0A2S7EZ75)
